One subsystem of EMBL GEMs Hirschia maritima DSM 19733, a genome-scale metabolic model of Hirschia maritima DSM 19733: 10 reactions and 10 genes.
The model file names no subsystems; reactions are grouped by the subsystem or pathway that their identifiers have in BiGG, VMH, KEGG or MetaCyc, so a group may be only a fragment of its pathway.

1. D-serine dehydrogenase
   Nicotinamide adenine dinucleotide phosphate + D-Serine ⇌ 2-Aminomalonate semialdehyde + H+ + Nicotinamide adenine dinucleotide phosphate - reduced  (cytosol)
   Genes: WP_018995756.1 or WP_018997471.1

2. L-serine dehydrogenase, EC 1.1.1.276
   Nicotinamide adenine dinucleotide phosphate + L-Serine ⇌ 2-Aminomalonate semialdehyde + H+ + Nicotinamide adenine dinucleotide phosphate - reduced  (cytosol)
   Genes: WP_018995756.1 or WP_018997471.1 or WP_026296816.1

3. Glycerate kinase, EC 2.7.1.31
   ATP + (R)-Glycerate → D-Glycerate 2-phosphate + ADP + H+  (cytosol)

4. Phosphoglycerate dehydrogenase, EC 1.1.1.95
   3-Phospho-D-glycerate + Nicotinamide adenine dinucleotide → 3-Phosphohydroxypyruvate + H+ + Nicotinamide adenine dinucleotide - reduced  (cytosol)
   Genes: WP_018995636.1 or WP_018997482.1

5. Phosphoserine transaminase, EC 2.6.1.52
   3-Phosphohydroxypyruvate + L-Glutamate → 2-Oxoglutarate + O-Phospho-L-serine  (cytosol)
   Genes: WP_018995638.1

6. Phosphoserine phosphatase (L-serine), EC 3.1.3.3
   H2O + O-Phospho-L-serine → Phosphate + L-Serine  (cytosol)
   Genes: WP_081621191.1

7. Glycine hydroxymethyltransferase, reversible, EC 2.1.2.1
   L-Serine + 5,6,7,8-Tetrahydrofolate ⇌ Glycine + H2O + 5,10-Methylenetetrahydrofolate  (cytosol)
   Genes: WP_018996692.1

8. Glycine C-acetyltransferase, EC 2.3.1.37
   Acetyl-CoA + Glycine ⇌ L-2-Amino-3-oxobutanoate + Coenzyme A  (cytosol)

9. L-serine deaminase, EC 4.3.1.19
   L-Serine → Ammonium + Pyruvate  (cytosol)
   Genes: WP_018996049.1 or WP_018997237.1

10. D-serine deaminase, EC 4.3.1.18
   D-Serine → Ammonium + Pyruvate  (cytosol)
   Genes: WP_018996049.1

Genes: WP_018995756.1, WP_018997471.1, WP_018996692.1, WP_026296816.1, WP_018995636.1, WP_018997482.1, WP_018995638.1, WP_081621191.1, WP_018996049.1, WP_018997237.1

Subsystem: Glycine and Serine Metabolism